Organism: Vidua macroura. Proteins placed by automatic annotation (unreviewed entries).

Member: gluconokinase (EC 2.7.1.12). Genes: Idnk (VIDMAC_R05471, A0A852EJL2)
  D-gluconate + ATP = 6-phospho-D-gluconate + ADP + H(+) [RHEA:19433]

Pathway: D-gluconate degradation (carbohydrate acid metabolism) in Vidua macroura.
